Organism: Caballeronia sordidicola. Proteins placed by automatic annotation (unreviewed entries).

Member: cysteine desulfurase (EC 2.8.1.7). Genes: iscS (AWB64_00376, A0A158EUK6), iscS (BSU04_41215, A0A226WMX3), iscS (PAMC26510_00620, A0A242NAK5)
  (sulfur carrier)-H + L-cysteine = (sulfur carrier)-SH + L-alanine [RHEA:43892]

Pathway: iron-sulfur cluster biosynthesis (cofactor biosynthesis) in Caballeronia sordidicola.
